Histidine metabolism in Lachnospiraceae nov ERR1204046
Subsystem of AGORA2 Lachnospiraceae nov ERR1204046, a genome-scale metabolic model of Lachnospiraceae nov ERR1204046, version 2.01. It holds 11 reactions and 12 genes.
Reactions are grouped by the subsystem they have in other AGORA2 strains.

- ATP + 5-Phospho-alpha-D-ribose 1-diphosphate → Diphosphate + 1-(5-Phosphoribosyl)-ATP in the cytoplasm. ATP phosphoribosyltransferase (EC 2.4.2.17), encoded by ERR1204046.contigs.RAST.CDS.3307 or (ERR1204046.contigs.RAST.CDS.3308 and unknown gene).
- H2O + 1-(5-Phosphoribosyl)-ATP → H+ + Diphosphate + 1-(5-Phosphoribosyl)-AMP in the cytoplasm. phosphoribosyl-ATP pyrophosphatase (EC 3.6.1.31), encoded by ERR1204046.contigs.RAST.CDS.3304 and ERR1204046.contigs.RAST.CDS.3304.
- H2O + 1-(5-Phosphoribosyl)-AMP → 1-(5-Phosphoribosyl)-5-[(5-phosphoribosylamino)methylideneamino]imidazole-4-carboxamide in the cytoplasm. phosphoribosyl-AMP cyclohydrolase (EC 3.5.4.19), encoded by ERR1204046.contigs.RAST.CDS.3304 and ERR1204046.contigs.RAST.CDS.3304.
- 1-(5-Phosphoribosyl)-5-[(5-phosphoribosylamino)methylideneamino]imidazole-4-carboxamide ⇌ 5-[(5-phospho-1-deoxyribulos-1-ylamino)methylideneamino]-1-(5-phosphoribosyl)imidazole-4-carboxamide in the cytoplasm. 1-(5-phosphoribosyl)-5-[(5-phosphoribosylamino)methylideneamino)imidazole-4-carboxamide isomerase (EC 5.3.1.16), encoded by ERR1204046.contigs.RAST.CDS.1323 or ERR1204046.contigs.RAST.CDS.3304.
- L-glutamine + 5-[(5-phospho-1-deoxyribulos-1-ylamino)methylideneamino]-1-(5-phosphoribosyl)imidazole-4-carboxamide → 5-Amino-1-(5-Phospho-D-ribosyl)imidazole-4-carboxamide + D-erythro-1-(Imidazol-4-yl)glycerol 3-phosphate + L-glutamate + H+ in the cytoplasm. Imidazole-glycerol-3-phosphate synthase (EC 2.4.2.-), encoded by ERR1204046.contigs.RAST.CDS.336 and ERR1204046.contigs.RAST.CDS.335.
- D-erythro-1-(Imidazol-4-yl)glycerol 3-phosphate → H2O + 3-(Imidazol-4-yl)-2-oxopropyl phosphate in the cytoplasm. imidazoleglycerol-phosphate dehydratase (EC 4.2.1.19), encoded by ERR1204046.contigs.RAST.CDS.3305.
- 2-Oxoglutarate + L-Histidinol phosphate ⇌ L-glutamate + 3-(Imidazol-4-yl)-2-oxopropyl phosphate in the cytoplasm. Histidinol-phosphate aminotransferase (EC 2.6.1.9), encoded by unknown gene and ERR1204046.contigs.RAST.CDS.1400.
- H2O + L-Histidinol phosphate → L-Histidinol + phosphate in the cytoplasm. histidinol-phosphatase (EC 3.1.3.15), encoded by ERR1204046.contigs.RAST.CDS.2839.
- L-Histidinol + NAD+ ⇌ H+ + L-Histidinal + NADH in the cytoplasm. L-histidinol:NAD+ oxidoreductase, encoded by ERR1204046.contigs.RAST.CDS.3306.
- H2O + L-Histidinal + NAD+ → 2 H+ + L-histidine + NADH in the cytoplasm. L-histidinal:NAD+ oxidoreductase, encoded by ERR1204046.contigs.RAST.CDS.3306.
- H2O + imidazole-4-acetaldehyde + NAD+ → 2 H+ + imidazol-4-ylacetate + NADH in the cytoplasm. Imidazole Acetaldeyde Dehydrogenase (EC 1.2.1.3), encoded by ERR1204046.contigs.RAST.CDS.805 or ERR1204046.contigs.RAST.CDS.2769.

Genes: ERR1204046.contigs.RAST.CDS.3307, ERR1204046.contigs.RAST.CDS.3308, ERR1204046.contigs.RAST.CDS.3306, ERR1204046.contigs.RAST.CDS.2839, ERR1204046.contigs.RAST.CDS.1400, ERR1204046.contigs.RAST.CDS.336, ERR1204046.contigs.RAST.CDS.335, ERR1204046.contigs.RAST.CDS.3305, ERR1204046.contigs.RAST.CDS.805, ERR1204046.contigs.RAST.CDS.2769, ERR1204046.contigs.RAST.CDS.3304, ERR1204046.contigs.RAST.CDS.1323